Organism: Equus caballus

Ligands in cell-cell communication lists:
NPPA (Natriuretic peptides A): listed by ConnectomeDB2025; inferred from the human pair; PMID 1309330
NPPB: listed by ConnectomeDB2025; inferred from the human pair; PMID 2570358
NPPC: listed by ConnectomeDB2025; inferred from the human pair; PMID 12709393, 1309330, 1672777, 19805384

Receptor: NPR2